AGORA2 Megasphaera micronuciformis F0359: Urea cycle
Organism: Megasphaera micronuciformis F0359
4 reactions and 3 genes.
Reactions are grouped by the subsystem they have in other AGORA2 strains.

1. L-Glutamate 5-Semialdehyde Dehydratase (Spontaneous) (G5SADs)
   L-Glutamate 5-semialdehyde => 1-Pyrroline-5-carboxylate + H2O + H+  (cytoplasm)

2. ornithine carbamoyltransferase (OCBT), EC 2.1.3.3
   Carbamoyl phosphate + Ornithine <=> L-citrulline + H+ + phosphate  (cytoplasm)

3. Ornithine Decarboxylase (ORNDC), EC 4.1.1.17
   H+ + Ornithine => CO2 + Putrescine  (cytoplasm)
   Genes: HMPREF9429_RS02165

4. Spermidine Synthase (SPMS), EC 2.5.1.16
   S-Adenosylmethioninamine + Putrescine => 5-Methylthioadenosine + H+ + Spermidine  (cytoplasm)
   Genes: HMPREF9429_RS08085 or HMPREF9429_RS08055